Organism: Oropetium thomaeum
Source: MapMan bin assignment (PLAZA 5.0)

Genes assigned to this bin (2):
- Ot_Chr1_g04550
- Ot_Chr2_g17377

MapMan bin: Protein homeostasis > ubiquitin-proteasome system > 26S proteasome > 19S regulatory particle > ATPase components > regulatory component RPT5
Identifier: 19.2.5.2.1.5
Parent bin: Protein homeostasis > ubiquitin-proteasome system > 26S proteasome > 19S regulatory particle > ATPase components
